Organism: Camellia sinensis. Proteins placed by automatic annotation (unreviewed entries).

Sub-pathway: AMP from IMP
Step 1 of 2: adenylosuccinate synthase (EC 6.3.4.4). Genes: PURA (HYC85_018237, A0A7J7GU14), PURA (HYC85_017002, A0A7J7H4I2), PURA (HYC85_017374, A0A7J7H5V5)
  IMP + L-aspartate + GTP = N(6)-(1,2-dicarboxyethyl)-AMP + GDP + phosphate + 2 H(+) [RHEA:15753]
Step 2 of 2: adenylosuccinate lyase (EC 4.3.2.2). Genes: HYC85_012553 (A0A7J7HC97)
  N(6)-(1,2-dicarboxyethyl)-AMP = fumarate + AMP [RHEA:16853]
  (2S)-2-[5-amino-1-(5-phospho-beta-D-ribosyl)imidazole-4-carboxamido]succinate = 5-amino-1-(5-phospho-beta-D-ribosyl)imidazole-4-carboxamide + fumarate [RHEA:23920]
Step 2 of 2: adenylosuccinate lyase (EC 4.3.2.2). Genes: HYC85_000845 (A0A7J7I559)
  (2S)-2-[5-amino-1-(5-phospho-beta-D-ribosyl)imidazole-4-carboxamido]succinate = 5-amino-1-(5-phospho-beta-D-ribosyl)imidazole-4-carboxamide + fumarate [RHEA:23920]
  N(6)-(1,2-dicarboxyethyl)-AMP = fumarate + AMP [RHEA:16853]

Pathway: AMP biosynthesis via de novo pathway (purine metabolism) in Camellia sinensis.
